Amino acid metabolism > degradation > methionine > methionine gamma-lyase
Pisum sativum, MapMan bin assignment (PLAZA 5.0)

Identifier: 4.2.9.1
Parent bin: Amino acid metabolism > degradation > methionine

Genes assigned to this bin (3):
- Psat5g108800
- Psat5g110080
- Psat6g052400
